Ubiquinone biosynthesis in Chromohalobacter salexigens DSM 3043

Genome GCF_000055785.1 (Gammaproteobacteria); 8 of 9 orthologous groups present.

- UbiC, Chorismate lyase (COG3161; EC 4.1.3.40): CSAL_RS16470 (WP_011508541.1, 183 aa)
  chorismate = 4-hydroxybenzoate + pyruvate
- UbiA, 4-hydroxybenzoate polyprenyltransferase (COG0382; EC 2.5.1.39): CSAL_RS16475 (WP_011508542.1, 298 aa)
  an all-trans-polyprenyl diphosphate + 4-hydroxybenzoate = a 4-hydroxy-3-(all-trans-polyprenyl)benzoate + diphosphate
- UbiD, 3-polyprenyl-4-hydroxybenzoate decarboxylase catalytic subunit (COG0043; EC 4.1.1.98): CSAL_RS03020 (WP_035414511.1, 508 aa)
  a 4-hydroxy-3-(all-trans-polyprenyl)benzoate + H(+) = a 2-(all-trans-polyprenyl)phenol + CO2
- UbiX, 3-polyprenyl-4-hydroxybenzoate decarboxylase partner subunit (COG0163; EC 2.5.1.129): CSAL_RS07830 (WP_011506835.1, 208 aa)
  dimethylallyl phosphate + FMNH2 = prenylated FMNH2 + phosphate
- UbiH, 2-polyprenyl-6-methoxyphenol hydroxylase (COG0654; EC 1.14.13.240): CSAL_RS00135 (WP_011505336.1, 400 aa), CSAL_RS00140 (WP_148266781.1, 410 aa), CSAL_RS01700 (WP_011505647.1, 534 aa), CSAL_RS01740 (WP_011505655.1, 395 aa), CSAL_RS01885 (WP_011505684.1, 411 aa), CSAL_RS09040 (WP_011507082.1, 410 aa)
  a 2-(all-trans-polyprenyl)phenol + NADPH + O2 + H(+) = a 3-(all-trans-polyprenyl)benzene-1,2-diol + NADP(+) + H2O
- AarF, Probable protein kinase of UbiI (COG0661): CSAL_RS03070 (WP_011505903.1, 540 aa)
- UbiG, 2-polyprenyl-6-hydroxyphenol methylase (COG2227; EC 2.1.1.222): CSAL_RS09435 (WP_011507156.1, 245 aa), CSAL_RS12970 (WP_011507853.1, 268 aa)
  a 3-(all-trans-polyprenyl)benzene-1,2-diol + S-adenosyl-L-methionine = a 2-methoxy-6-(all-trans-polyprenyl)phenol + S-adenosyl-L-homocysteine + H(+)
- COQ7, Demethoxyubiquinone hydroxylase (COG2941; EC 1.14.99.60): CSAL_RS04690 (WP_011506215.1, 213 aa)
  a 5-methoxy-2-methyl-3-(all-trans-polyprenyl)benzene-1,4-diol + AH2 + O2 = a 3-demethylubiquinol + A + H2O
Not found in this genome: COQ4 (COG5031)
